Protein biosynthesis > mRNA quality control > Exon Junction complex (EJC) > core components > component CASC3
Vanilla planifolia, MapMan bin assignment (PLAZA 5.0)

Identifier: 17.3.1.1.4
Parent bin: Protein biosynthesis > mRNA quality control > Exon Junction complex (EJC) > core components

Genes assigned to this bin (1):
- HPP92_009103
